Organism: Ancylostoma duodenale. Proteins placed by automatic annotation (unreviewed entries).

Other members. Genes: ANCDUO_14080 (A0A0C2D146), ANCDUO_24364 (A0A0C2FL55), ANCDUO_13104 (A0A0C2GCV5), ANCDUO_10704 (A0A0C2GJM2), ANCDUO_09618 (A0A0C2GMC2), ANCDUO_09105 (A0A0C2GNH1)

Pathway: sphingolipid metabolism (lipid metabolism) in Ancylostoma duodenale.
